MapMan bin: RNA processing > pre-mRNA splicing > spliceosome-associated non-snRNP factor activities > splicing factor (SCL28/30/33)
Species: Avicennia marina
Database: MapMan bin assignment (PLAZA 5.0)
Identifier: 16.2.6.2
Parent bin: RNA processing > pre-mRNA splicing > spliceosome-associated non-snRNP factor activities

Genes assigned to this bin (2):
- MSTRG.20944
- MSTRG.21823
